Organism: Homo sapiens

Components:
1. PALM (Paralemmin-1, UniProt O75781)
2. FLOT1 (Flotillin-1, UniProt O75955)
3. FYN (Tyrosine-protein kinase Fyn, UniProt P06241)
4. YES1 (Tyrosine-protein kinase Yes, UniProt P07947)
5. LYN (Tyrosine-protein kinase Lyn, UniProt P07948)
6. GNA11 (Guanine nucleotide-binding protein subunit alpha-11, UniProt P29992)
7. NF2 (Merlin, UniProt P35240)
8. GNAQ (Guanine nucleotide-binding protein G(q) subunit alpha, UniProt P50148)
9. S100A10 (Protein S100-A10, UniProt P60903)
10. GNAI1 (Guanine nucleotide-binding protein G(i) subunit alpha-1, UniProt P63096)
11. AHNAK (Neuroblast differentiation-associated protein AHNAK, UniProt Q09666)
12. DSG2 (Desmoglein-2, UniProt Q14126)
13. FLOT2 (Flotillin-2, UniProt Q14254)
14. CCNY (Cyclin-Y, UniProt Q8ND76)
15. GPRC5A (Retinoic acid-induced protein 3, UniProt Q8NFJ5)
16. GNG12 (Guanine nucleotide-binding protein G(I)/G(S)/G(O) subunit gamma-12, UniProt Q9UBI6)
17. CSNK1G3 (Casein kinase I isoform gamma-3, UniProt Q9Y6M4)

hu.MAP: huMAP3_08718.1
Evidence: machine learning method evidence used in automatic assertion (ECO:0008004)

Complex: Predicted complex AHNAK-CCNY-CSNK1G3-DSG2 and others
Complex Portal accession: CPX-25684